Organism: Beta vulgaris subsp. vulgaris
Source: MapMan bin assignment (MapMan store resource 534)

Genes assigned to this bin (1):
- bv4_086070_fgto

MapMan bin: Chromatin organisation > DNA methylation > ROS1-mediated DNA demethylation > ROS1-recruitment complex > component IDM1
Identifier: 12.5.3.2.2
Parent bin: Chromatin organisation > DNA methylation > ROS1-mediated DNA demethylation > ROS1-recruitment complex
